Monobactam biosynthesis - Agaricus bisporus var. burnettii JB137-S8
KEGG pathway abp00261
Organism: Agaricus bisporus var. burnettii JB137-S8 (Eukaryotes > Fungi > Basidiomycetes > Agaricomycetes)
Projected from a reference pathway through KEGG orthologs, so not all of it need apply to this organism.
Class: Metabolism > Biosynthesis of other secondary metabolites

Reactions
- L-Aspartate => 4-Phospho-L-aspartate. ATP + L-Aspartate <=> ADP + 4-Phospho-L-aspartate (R00480, EC 2.7.2.4). Catalysed by aspartate kinase: AGABI1DRAFT_63198 (AGABI1DRAFT63198).
- Sulfate => Adenylyl sulfate. ATP + Sulfate <=> Diphosphate + Adenylyl sulfate (R00529, EC 2.7.7.4). Catalysed by sulfate adenylyltransferase: AGABI1DRAFT_112447 (AGABI1DRAFT112447).

Other genes on the map
- AGABI1DRAFT_84332 (AGABI1DRAFT84332): hypothetical protein [K00133; EC 1.2.1.11]
